A KEGG organism pathway
Organism: Corynebacterium propinquum (Prokaryotes > Bacteria > Actinomycetota > Corynebacterium)
Derived from the reference map by orthology, which does not show that the pathway is active here.

## Reaction sequence 1
1) L-Glutamyl-tRNA(Glu) => (S)-4-Amino-5-oxopentanoate. L-Glutamyl-tRNA(Glu) + NADPH + H+ <=> (S)-4-Amino-5-oxopentanoate + tRNA(Glu) + NADP+ (R04109, EC 1.2.1.70). Catalysed by glutamyl-tRNA reductase: I6I69_03910.
2) (S)-4-Amino-5-oxopentanoate => 5-Aminolevulinate. 5-Aminolevulinate <=> (S)-4-Amino-5-oxopentanoate (R02272, EC 5.4.3.8). Catalysed by glutamate-1-semialdehyde 2,1-aminomutase: hemL (I6I69_03875).
3) 5-Aminolevulinate => Porphobilinogen. 2 5-Aminolevulinate <=> Porphobilinogen + 2 H2O (R00036, EC 4.2.1.24). Catalysed by porphobilinogen synthase: hemB (I6I69_03895).
4) Porphobilinogen => Hydroxymethylbilane. 4 Porphobilinogen + H2O <=> Hydroxymethylbilane + 4 Ammonia (R00084, EC 2.5.1.61). Catalysed by hydroxymethylbilane synthase: hemC (I6I69_03905).
5) Hydroxymethylbilane => Uroporphyrinogen III. Hydroxymethylbilane <=> Uroporphyrinogen III + H2O (R03165, EC 4.2.1.75). Catalysed by uroporphyrinogen III methyltransferase / synthase: I6I69_03900.
6) Uroporphyrinogen III => Coproporphyrinogen III. Uroporphyrinogen III <=> Coproporphyrinogen III + 4 CO2 (R03197, EC 4.1.1.37). Catalysed by uroporphyrinogen decarboxylase: hemE (I6I69_03885).
7) Coproporphyrinogen III => Coproporphyrin III. Coproporphyrinogen III + 3 Oxygen <=> Coproporphyrin III + 3 Hydrogen peroxide (R04178, EC 1.3.3.15). Catalysed by protoporphyrinogen/coproporphyrinogen III oxidase: I6I69_03880.
8) Coproporphyrin III => Fe-coproporphyrin III. Fe-coproporphyrin III + 2 H+ <=> Coproporphyrin III + Fe2+ (R11329, EC 4.99.1.9). Catalysed by protoporphyrin/coproporphyrin ferrochelatase: I6I69_11070.
9) Fe-coproporphyrin III => Heme. Fe-coproporphyrin III + 2 Hydrogen peroxide <=> Heme + 2 CO2 + 4 H2O (R11522, EC 1.3.98.5). Catalysed by hydrogen peroxide-dependent heme synthase: I6I69_00600.

## Reaction sequence 2 (genes listed for only part of it)
1) L-Glutamate => L-Glutamyl-tRNA(Glu). tRNA(Glu) + L-Glutamate + ATP <=> L-Glutamyl-tRNA(Glu) + Diphosphate + AMP (R05578, EC 6.1.1.17). Catalysed by glutamyl-tRNA synthetase: gluQRS (I6I69_06710), I6I69_10305.
2) L-Glutamyl-tRNA(Glu) => (S)-4-Amino-5-oxopentanoate. Reaction R04109 (I6I69_03910), as in step 1 of reaction sequence 1.
3) (S)-4-Amino-5-oxopentanoate => 5-Aminolevulinate. Reaction R02272 (hemL), as in step 2 of reaction sequence 1.
4) 5-Aminolevulinate => Porphobilinogen. Reaction R00036 (hemB), as in step 3 of reaction sequence 1.
5) Porphobilinogen => Hydroxymethylbilane. Reaction R00084 (hemC), as in step 4 of reaction sequence 1.
6) Hydroxymethylbilane => Uroporphyrinogen III. Reaction R03165 (I6I69_03900), as in step 5 of reaction sequence 1.
7) Uroporphyrinogen III => Coproporphyrinogen III. Reaction R03197 (hemE), as in step 6 of reaction sequence 1.
8) Coproporphyrinogen III => Protoporphyrinogen IX. Reaction R03220 or R06895. No gene is listed for this step.
9) Protoporphyrinogen IX => Protoporphyrin. Protoporphyrinogen IX + 3 Oxygen <=> Protoporphyrin + 3 Hydrogen peroxide (R03222, EC 1.3.3.4). Catalysed by protoporphyrinogen/coproporphyrinogen III oxidase: I6I69_03880.
10) Protoporphyrin => Heme. Protoporphyrin + Fe2+ <=> Heme + 2 H+ (R00310, EC 4.98.1.1). Catalysed by protoporphyrin/coproporphyrin ferrochelatase: I6I69_11070.

## Further reactions
- Uroporphyrinogen III => Precorrin 2. 2 S-Adenosyl-L-methionine + Uroporphyrinogen III <=> 2 S-Adenosyl-L-homocysteine + Precorrin 2 (R03194, EC 2.1.1.107). Catalysed by uroporphyrin-III C-methyltransferase: cobA (I6I69_05200); uroporphyrinogen III methyltransferase / synthase: I6I69_03900.
- Dimethylbenzimidazole => N1-(5-Phospho-alpha-D-ribosyl)-5,6-dimethylbenzimidazole. Nicotinate D-ribonucleotide + Dimethylbenzimidazole <=> Nicotinate + N1-(5-Phospho-alpha-D-ribosyl)-5,6-dimethylbenzimidazole + H+ (R04148, EC 2.4.2.21). Catalysed by nicotinate-nucleotide--dimethylbenzimidazole phosphoribosyltransferase: I6I69_01930.
- N1-(5-Phospho-alpha-D-ribosyl)-5,6-dimethylbenzimidazole => alpha-Ribazole. N1-(5-Phospho-alpha-D-ribosyl)-5,6-dimethylbenzimidazole + H2O <=> alpha-Ribazole + Orthophosphate (R04594, EC 3.1.3.73). Catalysed by ribonuclease H / adenosylcobalamin/alpha-ribazole phosphatase: I6I69_02045.
- Uroporphyrinogen I => Coproporphyrinogen I. Uroporphyrinogen I <=> Coproporphyrinogen I + 4 CO2 (R04972, EC 4.1.1.37). Catalysed by uroporphyrinogen decarboxylase: hemE.
- Heme => Heme O. Heme + H2O + trans,trans-Farnesyl diphosphate <=> Heme O + Diphosphate (R07411, EC 2.5.1.141). Catalysed by heme o synthase: I6I69_00155.
- Heme O => Heme A. Heme O + H2O + 2 Acceptor <=> Heme A + 2 Reduced acceptor (R07412, EC 1.17.99.9). Catalysed by heme a synthase: I6I69_00145.
- Heme => Biliverdin + Fe2+. Heme + 6 Reduced ferredoxin + 3 Oxygen + 6 H+ <=> Biliverdin + Fe2+ + CO + 6 Oxidized ferredoxin + 3 H2O (R11579, EC 1.14.15.20). Catalysed by heme oxygenase (biliverdin-producing, ferredoxin): I6I69_05920.

This pathway is Porphyrin metabolism - Corynebacterium propinquum.
KEGG pathway cprp00860
Class: Metabolism > Metabolism of cofactors and vitamins

Porphyrins are a group of chemical compounds with the backbone ring structure consisting of four linked pyrrole units. Metal complexes of porphyrins, as well as those of corrinoids with the one-carbon shorter ring structure, play important biological roles. They include iron-containing heme, magnesium-containing chlorophyll, nickel-containing coenzyme F430 and cobalt-containing cobamide (such as vitamin B12 coenzyme) as shown in this map.

## Modules complete in this genome
- Heme biosynthesis, bacteria, glutamyl-tRNA => coproporphyrin III => heme (M00926)
